Protein lipoylation via exogenous pathway in Dimargaris cristalligena

Class: Protein modification. Proteins placed by automatic annotation (unreviewed entries).

Other members. Genes: BJ085DRAFT_21033 (A0A4P9ZWW6)
